Protein sumoylation in Phytophthora nicotianae P1569

Class: Protein modification. Proteins placed by automatic annotation (unreviewed entries).

Other members. Genes: F443_16530 (V9EE71), F443_06536 (V9FE62), F443_03430 (V9FQC4)
